A KEGG organism pathway
Organism: Clostridium cochlearium (Prokaryotes > Bacteria > Clostridia > Clostridium)
The steps and any description are KEGG's general ones. This genome's genes are matched to them by orthology.

[Genes]
* SAMEA4530647_2123: 8-oxoguanine DNA glycosylase [K03660; EC 3.2.2.-, 4.2.99.18]
* nth (SAMEA4530647_0222): endonuclease III [K10773; EC 3.2.2.-, 4.2.99.18]
* SAMEA4530647_0855: 3-methyladenine DNA glycosylase [K03652; EC 3.2.2.21]
* SAMEA4530647_0057: DNA polymerase [K21929; EC 3.2.2.27]
* SAMEA4530647_0100: DNA polymerase [K21929; EC 3.2.2.27]
* nfo (SAMEA4530647_1531): endonuclease IV [K01151; EC 3.1.21.2]
* polA_2 (SAMEA4530647_1866): DNA polymerase I [K02335; EC 2.7.7.7]
* recJ_1 (SAMEA4530647_1530): single-stranded-DNA-specific exonuclease recJ [K07462; EC 3.1.-.-]
* ligA (SAMEA4530647_2085): NAD-dependent DNA ligase LigA [K01972; EC 6.5.1.2]

Name of this pathway: Base excision repair - Clostridium cochlearium
KEGG pathway ccoh03410
Class: Genetic Information Processing > Replication and repair
